CTP biosynthesis via de novo pathway in Leptotrichia buccalis C-1013-b

Class: Pyrimidine metabolism. Proteins placed by automatic annotation (unreviewed entries).

Sub-pathway: UDP from UMP (UMPK route)
Step 1 of 1: UMP kinase (EC 2.7.4.22). Genes: pyrH (Lebu_1680, C7NBM0)
  UMP + ATP = UDP + ADP [RHEA:24400]

Sub-pathway: CTP from UDP
Step 2 of 2: CTP synthase (glutamine hydrolyzing) (EC 6.3.4.2). Genes: pyrG (Lebu_2197, C7NDT6)
  UTP + L-glutamine + ATP + H2O = CTP + L-glutamate + ADP + phosphate + 2 H(+) [RHEA:26426]
  L-glutamine + H2O = L-glutamate + NH4(+) [RHEA:15889]
  UTP + NH4(+) + ATP = CTP + ADP + phosphate + 2 H(+) [RHEA:16597]
